Menaquinone biosynthesis in Terriglobus roseus DSM 18391

Genome GCF_000265425.1 (Acidobacteriota); 7 of 12 orthologous groups present.

- MenH, 2-succinyl-6-hydroxy-2,4-cyclohexadiene-1-carboxylate synthase (COG0596; EC 4.2.99.20): TERRO_RS01175 (WP_014784157.1, 300 aa), TERRO_RS01680 (WP_014784263.1, 273 aa), TERRO_RS02275 (WP_014784379.1, 315 aa), TERRO_RS02420 (WP_041592410.1, 338 aa), TERRO_RS07670 (WP_245536248.1, 312 aa), TERRO_RS14130 (WP_014786369.1, 268 aa), TERRO_RS14830 (WP_245536105.1, 273 aa), TERRO_RS17690 (WP_014787073.1, 255 aa), TERRO_RS18385 (WP_014787214.1, 230 aa), TERRO_RS19565 (WP_014787444.1, 280 aa), TERRO_RS21430 (WP_014787813.1, 293 aa), TERRO_RS22245 (WP_014786659.1, 250 aa)
  5-enolpyruvoyl-6-hydroxy-2-succinyl-cyclohex-3-ene-1-carboxylate = (1R,6R)-6-hydroxy-2-succinyl-cyclohexa-2,4-diene-1-carboxylate + pyruvate
- MenE/FadK, O-succinylbenzoic acid-CoA ligase (COG0318; EC 6.2.1.26): TERRO_RS22405 (WP_014787338.1, 392 aa)
  2-succinylbenzoate + ATP + CoA = 2-succinylbenzoyl-CoA + AMP + diphosphate
- FadM, 1,4-dihydroxy-2-naphthoyl-CoA hydrolase (COG0824; EC 3.1.2.28): TERRO_RS04570 (WP_014784825.1, 148 aa)
  1,4-dihydroxy-2-naphthoyl-CoA + H2O = 1,4-dihydroxy-2-naphthoate + CoA + H(+)
- MqnA, Chorismate dehydratase (COG1427; EC 4.2.1.151): TERRO_RS04700 (WP_014784851.1, 279 aa)
  chorismate = 3-[(1-carboxyvinyl)-oxy]benzoate + H2O
- Add, 6-amino-6-deoxyfutalosine deaminase (COG1816; EC 3.5.4.40): TERRO_RS03855 (WP_014784690.1, 340 aa), TERRO_RS19235 (WP_014787378.1, 524 aa)
  6-amino-6-deoxyfutalosine + H2O + H(+) = futalosine + NH4(+)
- MtnN, Futalosine hydrolase (COG0775; EC 3.2.2.26): TERRO_RS09720 (WP_014785827.1, 229 aa)
  futalosine + H2O = dehypoxanthine futalosine + hypoxanthine
- MqnD, 1,4-dihydroxy-6-naphtoate synthase (COG2107; EC 4.1.-.-): TERRO_RS07500 (WP_014785397.1, 285 aa)
Not found in this genome: MenF (COG1169), MenD (COG1165), MenC (COG1441), MenB (COG0447), MenA (COG1575)
